Organism: Nitrospirillum viridazoti CBAmc. Proteins placed by automatic annotation (unreviewed entries).

Sub-pathway: AMP from ADP
Step 1 of 1: adenylate kinase (EC 2.7.4.3). Genes: adk (Y958_09125, A0A248JQJ0)
  AMP + ATP = 2 ADP [RHEA:12973]

Sub-pathway: AMP from adenine
Step 1 of 1: adenine phosphoribosyltransferase (EC 2.4.2.7). Genes: apt (Y958_08590, A0A248JQ49)
  AMP + diphosphate = 5-phospho-alpha-D-ribose 1-diphosphate + adenine [RHEA:16609]

Pathway: AMP biosynthesis via salvage pathway (purine metabolism) in Nitrospirillum viridazoti CBAmc.
